L-methionine biosynthesis via de novo pathway in Pachyramphus minor

Class: Amino-acid biosynthesis. Proteins placed by automatic annotation (unreviewed entries).

Sub-pathway: L-methionine from L-homocysteine (MetH route)
Step 1 of 1: methionine synthase (EC 2.1.1.13). Genes: Mtr_1 (PACMIN_R13912, A0A7K5DIG4)
  (6S)-5-methyl-5,6,7,8-tetrahydrofolate + L-homocysteine = (6S)-5,6,7,8-tetrahydrofolate + L-methionine [RHEA:11172]

Not placed at a step:
Other members. Genes: Bhmt (PACMIN_R07351, A0A7K5DDW8)
